Organism: Pseudomonas prosekii. Proteins placed by automatic annotation (unreviewed entries).

Sub-pathway: prephenate from chorismate
Step 1 of 1: chorismate mutase (EC 5.4.99.5); prephenate dehydratase (EC 4.2.1.51). Genes: CS078_23465 (A0A3L8D1K8)
  chorismate = prephenate [RHEA:13897]
  prephenate + H(+) = 3-phenylpyruvate + CO2 + H2O [RHEA:21648]

Pathway: prephenate biosynthesis (metabolic intermediate biosynthesis) in Pseudomonas prosekii.
